Glycerophospholipid metabolism in Martelella endophytica YC6887
Subsystem of EMBL GEMs Martelella endophytica YC6887, a genome-scale metabolic model of Martelella endophytica YC6887. It holds 121 reactions and 21 genes.
The model file names no subsystems; reactions are grouped by the subsystem or pathway that their identifiers have in BiGG, VMH, KEGG or MetaCyc, so a group may be only a fragment of its pathway.

1. Acyl-(acyl carrier protein):phosphate acyltransferase (C12:0) (ACPPAT120)
   Dodecanoyl-ACP (n-C12:0ACP) + H+ + Phosphate → Acyl carrier protein + Dodecanoly-phosphate (n-C12:0)  (cytosol)
   Genes: WP_045685656.1 or (WP_018062986.1 and WP_045685656.1)

2. Acyl-phosphate:glycerol-3-phosphate acyltransferase (C12:0) (APG3PAT120)
   Dodecanoly-phosphate (n-C12:0) + Glycerol 3-phosphate → 1-dodecanoyl-sn-glycerol 3-phosphate + H+ + Phosphate  (cytosol)
   Genes: WP_045685652.1

3. 1-tetradecanoyl-sn-glycerol 3-phosphate O-acyltransferase (n-C12:0) (AGPAT120), EC 2.3.1.51
   1-dodecanoyl-sn-glycerol 3-phosphate + Dodecanoyl-ACP (n-C12:0ACP) → Acyl carrier protein + 1,2-didodecanoyl-sn-glycerol 3-phosphate  (cytosol)
   Genes: WP_045683919.1 or WP_082074932.1

4. CDP-diacylglycerol synthetase (n-C12:0) (DASYN120), EC 2.7.7.41
   CTP + H+ + 1,2-didodecanoyl-sn-glycerol 3-phosphate → CDP-1,2-didodecanoylglycerol + Diphosphate  (cytosol)
   Genes: WP_045682418.1

5. Phosphatidylglycerol synthase (n-C12:0) (PGSA120), EC 2.7.8.5
   CDP-1,2-didodecanoylglycerol + Glycerol 3-phosphate → CMP + H+ + Phosphatidylglycerophosphate (didodecanoyl, n-C12:0)  (cytosol)
   Genes: WP_045685316.1

6. Phosphatidylglycerol phosphate phosphatase (n-C14:0) (PGPP120), EC 3.1.3.27
   H2O + Phosphatidylglycerophosphate (didodecanoyl, n-C12:0) → Phosphatidylglycerol (didodecanoyl, n-C12:0) + Phosphate  (cytosol)

7. Phosphatidylserine syntase (n-C12:0) (PSSA120), EC 2.7.8.8
   CDP-1,2-didodecanoylglycerol + L-Serine → CMP + H+ + Phosphatidylserine (didodecanoyl, n-C12:0)  (cytosol)
   Genes: WP_045682824.1

8. Phosphatidylserine decarboxylase (n-C12:0) (PSD120), EC 4.1.1.65
   H+ + Phosphatidylserine (didodecanoyl, n-C12:0) → CO2 + Phosphatidylethanolamine (didodecanoyl, n-C12:0)  (cytosol)
   Genes: WP_045682293.1

9. Acyl-(acyl carrier protein):phosphate acyltransferase (C14:0) (ACPPAT140)
   H+ + Myristoyl-ACP (n-C14:0ACP) + Phosphate → Acyl carrier protein + Tetradecanoyl-phosphate (n-C14:0)  (cytosol)
   Genes: WP_045685656.1 or (WP_018062986.1 and WP_045685656.1)

10. Acyl-phosphate:glycerol-3-phosphate acyltransferase (C14:0) (APG3PAT140)
   Glycerol 3-phosphate + Tetradecanoyl-phosphate (n-C14:0) → 1-tetradecanoyl-sn-glycerol 3-phosphate + H+ + Phosphate  (cytosol)
   Genes: WP_045685652.1

11. 1-tetradecanoyl-sn-glycerol 3-phosphate O-acyltransferase (n-C14:0) (AGPAT140), EC 2.3.1.51
   1-tetradecanoyl-sn-glycerol 3-phosphate + Myristoyl-ACP (n-C14:0ACP) → Acyl carrier protein + 1,2-ditetradecanoyl-sn-glycerol 3-phosphate  (cytosol)
   Genes: WP_045683919.1 or WP_082074932.1

12. CDP-diacylglycerol synthetase (n-C14:0) (DASYN140), EC 2.7.7.41
   CTP + H+ + 1,2-ditetradecanoyl-sn-glycerol 3-phosphate → CDP-1,2-ditetradecanoylglycerol + Diphosphate  (cytosol)
   Genes: WP_045682418.1

13. Phosphatidylglycerol synthase (n-C14:0) (PGSA140)
   CDP-1,2-ditetradecanoylglycerol + Glycerol 3-phosphate → CMP + H+ + Phosphatidylglycerophosphate (ditetradecanoyl, n-C14:0)  (cytosol)
   Genes: WP_045685316.1

14. Phosphatidylglycerol phosphate phosphatase (n-C14:0) (PGPP140)
   H2O + Phosphatidylglycerophosphate (ditetradecanoyl, n-C14:0) → Phosphatidylglycerol (ditetradecanoyl, n-C14:0) + Phosphate  (cytosol)

15. Phosphatidylserine syntase (n-C14:0) (PSSA140)
   CDP-1,2-ditetradecanoylglycerol + L-Serine → CMP + H+ + Phosphatidylserine (ditetradecanoyl, n-C14:0)  (cytosol)
   Genes: WP_045682824.1

16. Phosphatidylserine decarboxylase (n-C14:0) (PSD140)
   H+ + Phosphatidylserine (ditetradecanoyl, n-C14:0) → CO2 + Phosphatidylethanolamine (ditetradecanoyl, n-C14:0)  (cytosol)
   Genes: WP_045682293.1

17. Phosphatidate phosphatase (n-C14:0) (PAPA140)
   H2O + 1,2-ditetradecanoyl-sn-glycerol 3-phosphate → 1,2-Diacyl-sn-glycerol (ditetradecanoyl, n-C14:0) + Phosphate  (cytosol)

18. Diacylglycerol kinase (n-C14:0) (DAGK140)
   1,2-Diacyl-sn-glycerol (ditetradecanoyl, n-C14:0) + ATP → ADP + H+ + 1,2-ditetradecanoyl-sn-glycerol 3-phosphate  (cytosol)
   Genes: WP_045681882.1 or WP_045684060.1

19. Acyl-(acyl carrier protein):phosphate acyltransferase (C14:1) (ACPPAT141)
   H+ + Phosphate + Cis-tetradec-7-enoyl-[acyl-carrier protein] (n-C14:1) → Acyl carrier protein + Tetradecanoyl-phosphate (n-C14:1)  (cytosol)
   Genes: WP_045685656.1 or (WP_018062986.1 and WP_045685656.1)

20. Acyl-phosphate:glycerol-3-phosphate acyltransferase (C14:1) (APG3PAT141)
   Glycerol 3-phosphate + Tetradecanoyl-phosphate (n-C14:1) → 1-tetradec-7-enoyl-sn-glycerol 3-phosphate + H+ + Phosphate  (cytosol)
   Genes: WP_045685652.1

21. 1-tetradec-7-enoyl-sn-glycerol 3-phosphate O-acyltransferase (n-C14:1) (AGPAT141), EC 2.3.1.51
   1-tetradec-7-enoyl-sn-glycerol 3-phosphate + Cis-tetradec-7-enoyl-[acyl-carrier protein] (n-C14:1) → Acyl carrier protein + 1,2-ditetradec-7-enoyl-sn-glycerol 3-phosphate  (cytosol)
   Genes: WP_045683919.1

22. CDP-diacylglycerol synthetase (n-C14:1) (DASYN141), EC 2.7.7.41
   CTP + H+ + 1,2-ditetradec-7-enoyl-sn-glycerol 3-phosphate → CDP-1,2-ditetradec-7-enoylglycerol + Diphosphate  (cytosol)
   Genes: WP_045682418.1

23. Phosphatidylglycerol synthase (n-C14:1) (PGSA141)
   CDP-1,2-ditetradec-7-enoylglycerol + Glycerol 3-phosphate → CMP + H+ + Phosphatidylglycerophosphate (ditetradec-7-enoyl, n-C14:1)  (cytosol)
   Genes: WP_045685316.1

24. Phosphatidylglycerol phosphate phosphatase (n-C14:1) (PGPP141)
   H2O + Phosphatidylglycerophosphate (ditetradec-7-enoyl, n-C14:1) → Phosphatidylglycerol (ditetradec-7-enoyl, n-C14:1) + Phosphate  (cytosol)

25. Phosphatidylserine syntase (n-C14:1) (PSSA141)
   CDP-1,2-ditetradec-7-enoylglycerol + L-Serine → CMP + H+ + Phosphatidylserine (ditetradec-7-enoyl, n-C14:1)  (cytosol)
   Genes: WP_045682824.1

26. Phosphatidylserine decarboxylase (n-C14:1) (PSD141)
   H+ + Phosphatidylserine (ditetradec-7-enoyl, n-C14:1) → CO2 + Phosphatidylethanolamine (ditetradec-7-enoyl, n-C14:1)  (cytosol)
   Genes: WP_045682293.1

27. Acyl-(acyl carrier protein):phosphate acyltransferase (C16:0) (ACPPAT160)
   H+ + Palmitoyl-ACP (n-C16:0ACP) + Phosphate → Acyl carrier protein + Hexadecanoyl-phosphate (n-C16:0)  (cytosol)
   Genes: WP_045685656.1 or (WP_018062986.1 and WP_045685656.1)

28. Acyl-phosphate:glycerol-3-phosphate acyltransferase (C16:0) (APG3PAT160)
   Glycerol 3-phosphate + Hexadecanoyl-phosphate (n-C16:0) → 1-hexadecanoyl-sn-glycerol 3-phosphate + H+ + Phosphate  (cytosol)
   Genes: WP_045685652.1

29. 1-hexadecanoyl-sn-glycerol 3-phosphate O-acyltransferase (n-C16:0) (AGPAT160), EC 2.3.1.51
   1-hexadecanoyl-sn-glycerol 3-phosphate + Palmitoyl-ACP (n-C16:0ACP) → Acyl carrier protein + 1,2-dihexadecanoyl-sn-glycerol 3-phosphate  (cytosol)
   Genes: WP_045683919.1 or WP_082074932.1

30. CDP-diacylglycerol synthetase (n-C16:0) (DASYN160), EC 2.7.7.41
   CTP + H+ + 1,2-dihexadecanoyl-sn-glycerol 3-phosphate → CDP-1,2-dihexadecanoylglycerol + Diphosphate  (cytosol)
   Genes: WP_045682418.1

31. CDPPT160
   CDP-1,2-dihexadecanoylglycerol + Myo-Inositol → CMP + H+ + Phosphatidyl 1D myo inositol  (cytosol)

32. Phosphatidylglycerol synthase (n-C16:0) (PGSA160), EC 2.7.8.5
   CDP-1,2-dihexadecanoylglycerol + Glycerol 3-phosphate → CMP + H+ + Phosphatidylglycerophosphate (dihexadecanoyl, n-C16:0)  (cytosol)
   Genes: WP_045685316.1

33. Phosphatidylglycerol phosphate phosphatase (n-C16:0) (PGPP160), EC 3.1.3.27
   H2O + Phosphatidylglycerophosphate (dihexadecanoyl, n-C16:0) → Phosphatidylglycerol (dihexadecanoyl, n-C16:0) + Phosphate  (cytosol)

34. Phosphatidylserine syntase (n-C16:0) (PSSA160), EC 2.7.8.8
   CDP-1,2-dihexadecanoylglycerol + L-Serine → CMP + H+ + Phosphatidylserine (dihexadecanoyl, n-C16:0)  (cytosol)
   Genes: WP_045682291.1 or WP_045682824.1

35. Phosphatidylserine decarboxylase (n-C16:0) (PSD160), EC 4.1.1.65
   H+ + Phosphatidylserine (dihexadecanoyl, n-C16:0) → CO2 + Phosphatidylethanolamine (dihexadecanoyl, n-C16:0)  (cytosol)
   Genes: WP_045682293.1

36. Acyl-(acyl carrier protein):phosphate acyltransferase (C16:1) (ACPPAT161)
   H+ + Cis-hexadec-9-enoyl-[acyl-carrier protein] (n-C16:1) + Phosphate → Acyl carrier protein + Hexadecanoyl-phosphate (n-C16:1)  (cytosol)
   Genes: WP_045685656.1 or (WP_018062986.1 and WP_045685656.1)

37. Acyl-phosphate:glycerol-3-phosphate acyltransferase (C16:1) (APG3PAT161)
   Glycerol 3-phosphate + Hexadecanoyl-phosphate (n-C16:1) → 1-hexadec-9-enoyl-sn-glycerol 3-phosphate + H+ + Phosphate  (cytosol)
   Genes: WP_045685652.1

38. 1-hexadec-7-enoyl-sn-glycerol 3-phosphate O-acyltransferase (n-C16:1) (AGPAT161), EC 2.3.1.51
   1-hexadec-9-enoyl-sn-glycerol 3-phosphate + Cis-hexadec-9-enoyl-[acyl-carrier protein] (n-C16:1) → Acyl carrier protein + 1,2-dihexadec-9-enoyl-sn-glycerol 3-phosphate  (cytosol)
   Genes: WP_045683919.1 or WP_082074932.1

39. CDP-diacylglycerol synthetase (n-C16:1) (DASYN161), EC 2.7.7.41
   CTP + H+ + 1,2-dihexadec-9-enoyl-sn-glycerol 3-phosphate → CDP-1,2-dihexadec-9-enoylglycerol + Diphosphate  (cytosol)
   Genes: WP_045682418.1

40. Phosphatidylglycerol synthase (n-C16:1) (PGSA161), EC 2.7.8.5
   CDP-1,2-dihexadec-9-enoylglycerol + Glycerol 3-phosphate → CMP + H+ + Phosphatidylglycerophosphate (dihexadec-9-enoyl, n-C16:1)  (cytosol)
   Genes: WP_045685316.1

41. Phosphatidylglycerol phosphate phosphatase (n-C16:1) (PGPP161), EC 3.1.3.27
   H2O + Phosphatidylglycerophosphate (dihexadec-9-enoyl, n-C16:1) → Phosphatidylglycerol (dihexadec-9-enoyl, n-C16:1) + Phosphate  (cytosol)

42. Phosphatidylserine syntase (n-C16:1) (PSSA161), EC 2.7.8.8
   CDP-1,2-dihexadec-9-enoylglycerol + L-Serine → CMP + H+ + Phosphatidylserine (dihexadec-9-enoyl, n-C16:1)  (cytosol)
   Genes: WP_045682824.1

43. Phosphatidylserine decarboxylase (n-C16:1) (PSD161), EC 4.1.1.65
   H+ + Phosphatidylserine (dihexadec-9-enoyl, n-C16:1) → CO2 + Phosphatidylethanolamine (dihexadec-9enoyl, n-C16:1)  (cytosol)
   Genes: WP_045682293.1

44. Acyl-(acyl carrier protein):phosphate acyltransferase (C18:0) (ACPPAT180)
   H+ + Octadecanoyl-ACP (n-C18:0ACP) + Phosphate → Acyl carrier protein + Octadecanoyl-phosphate (n-C18:0)  (cytosol)
   Genes: WP_045685656.1 or (WP_018062986.1 and WP_045685656.1)

45. Acyl-phosphate:glycerol-3-phosphate acyltransferase (C18:0) (APG3PAT180)
   Glycerol 3-phosphate + Octadecanoyl-phosphate (n-C18:0) → 1-octadecanoyl-sn-glycerol 3-phosphate + H+ + Phosphate  (cytosol)
   Genes: WP_045685652.1

46. 1-octadecanoyl-sn-glycerol 3-phosphate O-acyltransferase (n-C18:0) (AGPAT180), EC 2.3.1.51
   1-octadecanoyl-sn-glycerol 3-phosphate + Octadecanoyl-ACP (n-C18:0ACP) → Acyl carrier protein + 1,2-dioctadecanoyl-sn-glycerol 3-phosphate  (cytosol)
   Genes: WP_045683919.1 or WP_082074932.1

47. CDP-diacylglycerol synthetase (n-C18:0) (DASYN180), EC 2.7.7.41
   CTP + H+ + 1,2-dioctadecanoyl-sn-glycerol 3-phosphate → CDP-1,2-dioctadecanoylglycerol + Diphosphate  (cytosol)
   Genes: WP_045682418.1

48. Phosphatidylglycerol synthase (n-C18:0) (PGSA180), EC 2.7.8.5
   CDP-1,2-dioctadecanoylglycerol + Glycerol 3-phosphate → CMP + H+ + Phosphatidylglycerophosphate (dioctadecanoyl, n-C18:0)  (cytosol)
   Genes: WP_045685316.1

49. Phosphatidylglycerol phosphate phosphatase (n-C18:0) (PGPP180), EC 3.1.3.27
   H2O + Phosphatidylglycerophosphate (dioctadecanoyl, n-C18:0) → Phosphatidylglycerol (dioctadecanoyl, n-C18:0) + Phosphate  (cytosol)

50. Phosphatidylserine syntase (n-C18:0) (PSSA180), EC 2.7.8.8
   CDP-1,2-dioctadecanoylglycerol + L-Serine → CMP + H+ + Phosphatidylserine (dioctadecanoyl, n-C18:0)  (cytosol)
   Genes: WP_045682291.1 or WP_045682824.1

51. Phosphatidylserine decarboxylase (n-C18:0) (PSD180), EC 4.1.1.65
   H+ + Phosphatidylserine (dioctadecanoyl, n-C18:0) → CO2 + Phosphatidylethanolamine (dioctadecanoyl, n-C18:0)  (cytosol)
   Genes: WP_045682293.1

52. Acyl-(acyl carrier protein):phosphate acyltransferase (C18:1) (ACPPAT181)
   H+ + Cis-octadec-11-enoyl-[acyl-carrier protein] (n-C18:1) + Phosphate → Acyl carrier protein + Octadecanoyl-phosphate (n-C18:1)  (cytosol)
   Genes: WP_045685656.1 or (WP_018062986.1 and WP_045685656.1)

53. Acyl-phosphate:glycerol-3-phosphate acyltransferase (C18:1) (APG3PAT181)
   Glycerol 3-phosphate + Octadecanoyl-phosphate (n-C18:1) → 1-octadec-11-enoyl-sn-glycerol 3-phosphate + H+ + Phosphate  (cytosol)
   Genes: WP_045685652.1

54. 1-octadec-7-enoyl-sn-glycerol 3-phosphate O-acyltransferase (n-C18:1) (AGPAT181), EC 2.3.1.51
   1-octadec-11-enoyl-sn-glycerol 3-phosphate + Cis-octadec-11-enoyl-[acyl-carrier protein] (n-C18:1) → Acyl carrier protein + 1,2-dioctadec-11-enoyl-sn-glycerol 3-phosphate  (cytosol)
   Genes: WP_045683919.1 or WP_082074932.1

55. CDP-diacylglycerol synthetase (n-C18:1) (DASYN181), EC 2.7.7.41
   CTP + H+ + 1,2-dioctadec-11-enoyl-sn-glycerol 3-phosphate → CDP-1,2-dioctadec-11-enoylglycerol + Diphosphate  (cytosol)
   Genes: WP_045682418.1

56. Phosphatidylglycerol synthase (n-C18:1) (PGSA181), EC 2.7.8.5
   CDP-1,2-dioctadec-11-enoylglycerol + Glycerol 3-phosphate → CMP + H+ + Phosphatidylglycerophosphate (dioctadec-11-enoyl, n-C18:1)  (cytosol)
   Genes: WP_045685316.1

57. Phosphatidylglycerol phosphate phosphatase (n-C18:1) (PGPP181), EC 3.1.3.27
   H2O + Phosphatidylglycerophosphate (dioctadec-11-enoyl, n-C18:1) → Phosphatidylglycerol (dioctadec-11-enoyl, n-C18:1) + Phosphate  (cytosol)

58. Phosphatidylserine syntase (n-C18:1) (PSSA181), EC 2.7.8.8
   CDP-1,2-dioctadec-11-enoylglycerol + L-Serine → CMP + H+ + Phosphatidylserine (dioctadec-11-enoyl, n-C18:1)  (cytosol)
   Genes: WP_045682824.1

59. Phosphatidylserine decarboxylase (n-C18:1) (PSD181), EC 4.1.1.65
   H+ + Phosphatidylserine (dioctadec-11-enoyl, n-C18:1) → CO2 + Phosphatidylethanolamine (dioctadec-11-enoyl, n-C18:1)  (cytosol)
   Genes: WP_045682293.1

60. Aldose reductase (acetol) (ALR4x)
   Acetol + H+ + Nicotinamide adenine dinucleotide - reduced → (R)-Propane-1,2-diol + Nicotinamide adenine dinucleotide  (cytosol)

61. Diacylglycerol kinase (n-C16:0) (DAGK160), EC 2.7.1.107
   1,2-Diacyl-sn-glycerol (dihexadecanoyl, n-C16:0) + ATP → ADP + H+ + 1,2-dihexadecanoyl-sn-glycerol 3-phosphate  (cytosol)
   Genes: WP_045681882.1 or WP_045684060.1

62. Glycerophosphodiester phosphodiesterase (Glycerophosphocholine) (GPDDA1), EC 3.1.4.46
   Sn-Glycero-3-phosphocholine + H2O → Choline + Glycerol 3-phosphate + H+  (cytosol)
   Genes: WP_045681168.1 or WP_045682407.1 or WP_082074892.1

63. Glycerol-3-phosphate dehydrogenase (NAD) (G3PD1), EC 1.1.1.94
   Glycerol 3-phosphate + Nicotinamide adenine dinucleotide ⇌ Dihydroxyacetone phosphate + H+ + Nicotinamide adenine dinucleotide - reduced  (cytosol)
   Genes: WP_045679124.1 or WP_045684295.1

64. Glycerol-3-phosphate dehydrogenase (NADP) (G3PD2_1), EC 1.1.1.94
   Dihydroxyacetone phosphate + H+ + Nicotinamide adenine dinucleotide phosphate - reduced → Glycerol 3-phosphate + Nicotinamide adenine dinucleotide phosphate  (cytosol)
   Genes: WP_045684295.1

65. Glycerophosphodiester phosphodiesterase (Glycerophosphoserine) (GPDDA3), EC 3.1.4.46
   Glycerophosphoserine + H2O → Glycerol 3-phosphate + H+ + L-Serine  (cytosol)
   Genes: WP_082074892.1

66. Glycerophosphodiester phosphodiesterase (Glycerophosphoglycerol) (GPDDA4), EC 3.1.4.46
   Glycerophosphoglycerol + H2O → Glycerol + Glycerol 3-phosphate + H+  (cytosol)
   Genes: WP_045681168.1 or WP_082074892.1

67. Glycerophosphodiester phosphodiesterase (Glycerophosphoinositol) (GPDDA5), EC 3.1.4.44
   Sn-Glycero-3-phospho-1-inositol + H2O → Glycerol 3-phosphate + H+ + Myo-Inositol  (cytosol)
   Genes: WP_082074892.1

68. Lysophospholipase L2 (2-acylglycerophosphoethanolamine, n-C16:0) (LPLIPAL2E160), EC 3.1.1.5
   2-Acyl-sn-glycero-3-phosphoethanolamine (n-C16:0) + H2O → Sn-Glycero-3-phosphoethanolamine + H+ + Hexadecanoate (n-C16:0)  (cytosol)
   Genes: WP_045684931.1 or WP_052699653.1

69. Glycerophosphodiester phosphodiesterase (Glycerophosphoethanolamine) (GPDDA2), EC 3.1.4.46
   Sn-Glycero-3-phosphoethanolamine + H2O → Ethanolamine + Glycerol 3-phosphate + H+  (cytosol)
   Genes: WP_045681168.1 or WP_045682407.1 or WP_082074892.1

70. Lysophospholipase L2 (2-acylglycerophosphoethanolamine, n-C18:0) (LPLIPAL2E180), EC 3.1.1.5
   2-Acyl-sn-glycero-3-phosphoethanolamine (n-C18:0) + H2O → Sn-Glycero-3-phosphoethanolamine + H+ + Octadecanoate (n-C18:0)  (cytosol)
   Genes: WP_045684931.1 or WP_052699653.1

71. Phosphatidylglycerol phosphate phosphatase (periplasm, n-C14:0) (PGPP120pp), EC 3.1.3.27
   H2O + Phosphatidylglycerophosphate (didodecanoyl, n-C12:0) → Phosphatidylglycerol (didodecanoyl, n-C12:0) + Phosphate  (periplasm)

72. Cardiolipin synthase (periplasmic, n-C12:0) (CLPNS120pp)
   2 Phosphatidylglycerol (didodecanoyl, n-C12:0) ⇌ Cardiolipin (tetradodecanoyl, n-C12:0) + Glycerol  (periplasm)
   Genes: WP_045683329.1

73. Cardiolipin hydrolase (periplasm, n-C12:0) (CLPNH120pp)
   Cardiolipin (tetradodecanoyl, n-C12:0) + H2O → H+ + 1,2-didodecanoyl-sn-glycerol 3-phosphate + Phosphatidylglycerol (didodecanoyl, n-C12:0)  (periplasm)

74. Phospholipase A2 (phosphatidate, n-C12:0) (periplasm) (PLIPA2A120pp), EC 3.1.1.4
   H2O + 1,2-didodecanoyl-sn-glycerol 3-phosphate → 1-dodecanoyl-sn-glycerol 3-phosphate + Dodecanoate (n-C12:0) + H+  (periplasm)

75. Lysophospholipase L1 (2-acylglycerophosphotidate, n-C12:0) (periplasm) (LPLIPAL1A120pp), EC 3.1.1.5
   1-dodecanoyl-sn-glycerol 3-phosphate + H2O → Dodecanoate (n-C12:0) + Glycerol 3-phosphate + H+  (periplasm)
   Genes: WP_045679488.1

76. Phospholipase A2 (phosphatidylglycerol, n-C12:0) (periplasm) (PLIPA2G120pp)
   H2O + Phosphatidylglycerol (didodecanoyl, n-C12:0) → 1-Acyl-sn-glycero-3-phosphoglycerol (n-C12:0) + Dodecanoate (n-C12:0) + H+  (periplasm)

77. Lysophospholipase L1 (2-acylglycerophosphoglycerol, n-C12:0) (periplasm) (LPLIPAL1G120pp)
   1-Acyl-sn-glycero-3-phosphoglycerol (n-C12:0) + H2O → Dodecanoate (n-C12:0) + Glycerophosphoglycerol + H+  (periplasm)
   Genes: WP_045679488.1

78. Cardiolipin synthase (periplasmic, n-C14:0) (CLPNS140pp)
   2 Phosphatidylglycerol (ditetradecanoyl, n-C14:0) ⇌ Cardiolipin (tetratetradecanoyl, n-C14:0) + Glycerol  (periplasm)
   Genes: WP_045683329.1

79. Cardiolipin hydrolase (periplasm, n-C14:0) (CLPNH140pp)
   Cardiolipin (tetratetradecanoyl, n-C14:0) + H2O → H+ + 1,2-ditetradecanoyl-sn-glycerol 3-phosphate + Phosphatidylglycerol (ditetradecanoyl, n-C14:0)  (periplasm)

80. Phospholipase A2 (phosphatidate, n-C14:0) (periplasm) (PLIPA2A140pp), EC 3.1.1.4
   H2O + 1,2-ditetradecanoyl-sn-glycerol 3-phosphate → 1-tetradecanoyl-sn-glycerol 3-phosphate + H+ + Tetradecanoate (n-C14:0)  (periplasm)

81. Lysophospholipase L1 (2-acylglycerophosphotidate, n-C14:0) (periplasm) (LPLIPAL1A140pp), EC 3.1.1.5
   1-tetradecanoyl-sn-glycerol 3-phosphate + H2O → Glycerol 3-phosphate + H+ + Tetradecanoate (n-C14:0)  (periplasm)
   Genes: WP_045679488.1

82. Cardiolipin synthase (periplasmic, n-C14:1) (CLPNS141pp)
   2 Phosphatidylglycerol (ditetradec-7-enoyl, n-C14:1) ⇌ Cardiolipin (tetratetradec-7-enoyl, n-C14:1) + Glycerol  (periplasm)
   Genes: WP_045683329.1

83. Cardiolipin hydrolase (periplasm, n-C14:1) (CLPNH141pp)
   Cardiolipin (tetratetradec-7-enoyl, n-C14:1) + H2O → H+ + 1,2-ditetradec-7-enoyl-sn-glycerol 3-phosphate + Phosphatidylglycerol (ditetradec-7-enoyl, n-C14:1)  (periplasm)

84. Phospholipase A2 (phosphatidate, n-C14:1) (periplasm) (PLIPA2A141pp), EC 3.1.1.4
   H2O + 1,2-ditetradec-7-enoyl-sn-glycerol 3-phosphate → 1-tetradec-7-enoyl-sn-glycerol 3-phosphate + H+ + Tetradecenoate (n-C14:1)  (periplasm)

85. Lysophospholipase L1 (2-acylglycerophosphotidate, n-C14:1) (periplasm) (LPLIPAL1A141pp), EC 3.1.1.5
   1-tetradec-7-enoyl-sn-glycerol 3-phosphate + H2O → Glycerol 3-phosphate + H+ + Tetradecenoate (n-C14:1)  (periplasm)
   Genes: WP_045679488.1

86. Cardiolipin synthase (periplasmic, n-C16:0) (CLPNS160pp)
   2 Phosphatidylglycerol (dihexadecanoyl, n-C16:0) ⇌ Cardiolipin (tetrahexadecanoyl, n-C16:0) + Glycerol  (periplasm)
   Genes: WP_045683329.1

87. Cardiolipin hydrolase (periplasm, n-C16:0) (CLPNH160pp)
   Cardiolipin (tetrahexadecanoyl, n-C16:0) + H2O → H+ + 1,2-dihexadecanoyl-sn-glycerol 3-phosphate + Phosphatidylglycerol (dihexadecanoyl, n-C16:0)  (periplasm)

88. Phospholipase A2 (phosphatidate, n-C16:0) (periplasm) (PLIPA2A160pp), EC 3.1.1.4
   H2O + 1,2-dihexadecanoyl-sn-glycerol 3-phosphate → 1-hexadecanoyl-sn-glycerol 3-phosphate + H+ + Hexadecanoate (n-C16:0)  (periplasm)

89. Lysophospholipase L1 (2-acylglycerophosphotidate, n-C16:0) (periplasm) (LPLIPAL1A160pp), EC 3.1.1.5
   1-hexadecanoyl-sn-glycerol 3-phosphate + H2O → Glycerol 3-phosphate + H+ + Hexadecanoate (n-C16:0)  (periplasm)
   Genes: WP_045679488.1

90. Cardiolipin synthase (periplasmic, n-C16:1) (CLPNS161pp)
   2 Phosphatidylglycerol (dihexadec-9-enoyl, n-C16:1) ⇌ Cardiolipin (tetrahexadec-9-enoyl, n-C16:1) + Glycerol  (periplasm)
   Genes: WP_045683329.1

91. Cardiolipin hydrolase (periplasm, n-C16:1) (CLPNH161pp)
   Cardiolipin (tetrahexadec-9-enoyl, n-C16:1) + H2O → H+ + 1,2-dihexadec-9-enoyl-sn-glycerol 3-phosphate + Phosphatidylglycerol (dihexadec-9-enoyl, n-C16:1)  (periplasm)

92. Phospholipase A2 (phosphatidate, n-C16:1) (periplasm) (PLIPA2A161pp)
   H2O + 1,2-dihexadec-9-enoyl-sn-glycerol 3-phosphate → 1-hexadec-9-enoyl-sn-glycerol 3-phosphate + H+ + Hexadecenoate (n-C16:1)  (periplasm)

93. Lysophospholipase L1 (2-acylglycerophosphotidate, n-C16:1) (periplasm) (LPLIPAL1A161pp)
   1-hexadec-9-enoyl-sn-glycerol 3-phosphate + H2O → Glycerol 3-phosphate + H+ + Hexadecenoate (n-C16:1)  (periplasm)
   Genes: WP_045679488.1

94. Cardiolipin synthase (periplasmic, n-C18:0) (CLPNS180pp)
   2 Phosphatidylglycerol (dioctadecanoyl, n-C18:0) ⇌ Cardiolipin (tetraoctadecanoyl, n-C18:0) + Glycerol  (periplasm)
   Genes: WP_045683329.1

95. Cardiolipin hydrolase (periplasm, n-C18:0) (CLPNH180pp)
   Cardiolipin (tetraoctadecanoyl, n-C18:0) + H2O → H+ + 1,2-dioctadecanoyl-sn-glycerol 3-phosphate + Phosphatidylglycerol (dioctadecanoyl, n-C18:0)  (periplasm)

96. Phospholipase A2 (phosphatidate, n-C18:0) (periplasm) (PLIPA2A180pp), EC 3.1.1.4
   H2O + 1,2-dioctadecanoyl-sn-glycerol 3-phosphate → 1-octadecanoyl-sn-glycerol 3-phosphate + H+ + Octadecanoate (n-C18:0)  (periplasm)

97. Lysophospholipase L1 (2-acylglycerophosphotidate, n-C18:0) (periplasm) (LPLIPAL1A180pp), EC 3.1.1.5
   1-octadecanoyl-sn-glycerol 3-phosphate + H2O → Glycerol 3-phosphate + H+ + Octadecanoate (n-C18:0)  (periplasm)
   Genes: WP_045679488.1

98. Cardiolipin synthase (periplasmic, n-C18:1) (CLPNS181pp)
   2 Phosphatidylglycerol (dioctadec-11-enoyl, n-C18:1) ⇌ Cardiolipin (tetraoctadec-11-enoyl, n-C18:1) + Glycerol  (periplasm)
   Genes: WP_045683329.1

99. Cardiolipin hydrolase (periplasm, n-C18:1) (CLPNH181pp)
   Cardiolipin (tetraoctadec-11-enoyl, n-C18:1) + H2O → H+ + 1,2-dioctadec-11-enoyl-sn-glycerol 3-phosphate + Phosphatidylglycerol (dioctadec-11-enoyl, n-C18:1)  (periplasm)

100. Phospholipase A2 (phosphatidate, n-C18:1) (periplasm) (PLIPA2A181pp)
   H2O + 1,2-dioctadec-11-enoyl-sn-glycerol 3-phosphate → 1-octadec-11-enoyl-sn-glycerol 3-phosphate + H+ + Octadecenoate (n-C18:1)  (periplasm)

101. Lysophospholipase L1 (2-acylglycerophosphotidate, n-C18:1) (periplasm) (LPLIPAL1A181pp)
   1-octadec-11-enoyl-sn-glycerol 3-phosphate + H2O → Glycerol 3-phosphate + H+ + Octadecenoate (n-C18:1)  (periplasm)
   Genes: WP_045679488.1

102. Phosphatidylglycerol phosphate phosphatase (periplasm, n-C14:0) (PGPP140pp)
   H2O + Phosphatidylglycerophosphate (ditetradecanoyl, n-C14:0) → Phosphatidylglycerol (ditetradecanoyl, n-C14:0) + Phosphate  (periplasm)

103. Phosphatidylglycerol phosphate phosphatase (periplasm, n-C14:1) (PGPP141pp)
   H2O + Phosphatidylglycerophosphate (ditetradec-7-enoyl, n-C14:1) → Phosphatidylglycerol (ditetradec-7-enoyl, n-C14:1) + Phosphate  (periplasm)

104. Phosphatidylglycerol phosphate phosphatase (periplasm, n-C16:0) (PGPP160pp), EC 3.1.3.27
   H2O + Phosphatidylglycerophosphate (dihexadecanoyl, n-C16:0) → Phosphatidylglycerol (dihexadecanoyl, n-C16:0) + Phosphate  (periplasm)

105. Phosphatidylglycerol phosphate phosphatase (periplasm, n-C16:1) (PGPP161pp), EC 3.1.3.27
   H2O + Phosphatidylglycerophosphate (dihexadec-9-enoyl, n-C16:1) → Phosphatidylglycerol (dihexadec-9-enoyl, n-C16:1) + Phosphate  (periplasm)

106. Phosphatidylglycerol phosphate phosphatase (periplasm, n-C18:0) (PGPP180pp), EC 3.1.3.27
   H2O + Phosphatidylglycerophosphate (dioctadecanoyl, n-C18:0) → Phosphatidylglycerol (dioctadecanoyl, n-C18:0) + Phosphate  (periplasm)

107. Phosphatidylglycerol phosphate phosphatase (periplasm, n-C18:1) (PGPP181pp), EC 3.1.3.27
   H2O + Phosphatidylglycerophosphate (dioctadec-11-enoyl, n-C18:1) → Phosphatidylglycerol (dioctadec-11-enoyl, n-C18:1) + Phosphate  (periplasm)

108. Phospholipase A2 (phosphatidylethanolamine, n-C12:0) (periplasm) (PLIPA2E120pp)
   H2O + Phosphatidylethanolamine (didodecanoyl, n-C12:0) → 1-Acyl-sn-glycero-3-phosphoethanolamine (n-C12:0) + Dodecanoate (n-C12:0) + H+  (periplasm)

109. Lysophospholipase L1 (2-acylglycerophosphoethanolamine, n-C12:0) (periplasm) (LPLIPAL1E120pp)
   1-Acyl-sn-glycero-3-phosphoethanolamine (n-C12:0) + H2O → Dodecanoate (n-C12:0) + Sn-Glycero-3-phosphoethanolamine + H+  (periplasm)
   Genes: WP_045679488.1

110. Phospholipase A2 (phosphatidylethanolamine, n-C14:0) (periplasm) (PLIPA2E140pp)
   H2O + Phosphatidylethanolamine (ditetradecanoyl, n-C14:0) → 1-Acyl-sn-glycero-3-phosphoethanolamine (n-C14:0) + H+ + Tetradecanoate (n-C14:0)  (periplasm)

111. Lysophospholipase L1 (2-acylglycerophosphoethanolamine, n-C14:0) (periplasm) (LPLIPAL1E140pp)
   1-Acyl-sn-glycero-3-phosphoethanolamine (n-C14:0) + H2O → Sn-Glycero-3-phosphoethanolamine + H+ + Tetradecanoate (n-C14:0)  (periplasm)
   Genes: WP_045679488.1

112. Phospholipase A2 (phosphatidylethanolamine, n-C14:1) (periplasm) (PLIPA2E141pp)
   H2O + Phosphatidylethanolamine (ditetradec-7-enoyl, n-C14:1) → 1-Acyl-sn-glycero-3-phosphoethanolamine (n-C14:1) + H+ + Tetradecenoate (n-C14:1)  (periplasm)

113. Lysophospholipase L1 (2-acylglycerophosphoethanolamine, n-C14:1) (periplasm) (LPLIPAL1E141pp)
   1-Acyl-sn-glycero-3-phosphoethanolamine (n-C14:1) + H2O → Sn-Glycero-3-phosphoethanolamine + H+ + Tetradecenoate (n-C14:1)  (periplasm)
   Genes: WP_045679488.1

114. Phospholipase A2 (phosphatidylethanolamine, n-C16:0) (periplasm) (PLIPA2E160pp)
   H2O + Phosphatidylethanolamine (dihexadecanoyl, n-C16:0) → 1-Acyl-sn-glycero-3-phosphoethanolamine (n-C16:0) + H+ + Hexadecanoate (n-C16:0)  (periplasm)

115. Lysophospholipase L1 (2-acylglycerophosphoethanolamine, n-C16:0) (periplasm) (LPLIPAL1E160pp)
   1-Acyl-sn-glycero-3-phosphoethanolamine (n-C16:0) + H2O → Sn-Glycero-3-phosphoethanolamine + H+ + Hexadecanoate (n-C16:0)  (periplasm)
   Genes: WP_045679488.1

116. Phospholipase A2 (phosphatidylethanolamine, n-C16:1) (periplasm) (PLIPA2E161pp)
   H2O + Phosphatidylethanolamine (dihexadec-9enoyl, n-C16:1) → 1-Acyl-sn-glycero-3-phosphoethanolamine (n-C16:1) + H+ + Hexadecenoate (n-C16:1)  (periplasm)

117. Lysophospholipase L1 (2-acylglycerophosphoethanolamine, n-C16:1) (periplasm) (LPLIPAL1E161pp)
   1-Acyl-sn-glycero-3-phosphoethanolamine (n-C16:1) + H2O → Sn-Glycero-3-phosphoethanolamine + H+ + Hexadecenoate (n-C16:1)  (periplasm)
   Genes: WP_045679488.1

118. Phospholipase A2 (phosphatidylethanolamine, n-C18:0) (periplasm) (PLIPA2E180pp)
   H2O + Phosphatidylethanolamine (dioctadecanoyl, n-C18:0) → 1-Acyl-sn-glycero-3-phosphoethanolamine (n-C18:0) + H+ + Octadecanoate (n-C18:0)  (periplasm)

119. Lysophospholipase L1 (2-acylglycerophosphoethanolamine, n-C18:0) (periplasm) (LPLIPAL1E180pp)
   1-Acyl-sn-glycero-3-phosphoethanolamine (n-C18:0) + H2O → Sn-Glycero-3-phosphoethanolamine + H+ + Octadecanoate (n-C18:0)  (periplasm)
   Genes: WP_045679488.1

120. Phospholipase A2 (phosphatidylethanolamine, n-C18:1) (periplasm) (PLIPA2E181pp)
   H2O + Phosphatidylethanolamine (dioctadec-11-enoyl, n-C18:1) → 1-Acyl-sn-glycero-3-phosphoethanolamine (n-C18:1) + H+ + Octadecenoate (n-C18:1)  (periplasm)

121. Lysophospholipase L1 (2-acylglycerophosphoethanolamine, n-C18:1) (periplasm) (LPLIPAL1E181pp)
   1-Acyl-sn-glycero-3-phosphoethanolamine (n-C18:1) + H2O → Sn-Glycero-3-phosphoethanolamine + H+ + Octadecenoate (n-C18:1)  (periplasm)
   Genes: WP_045679488.1